Organism: Panthera tigris altaica. Proteins placed by automatic annotation (unreviewed entries).

Member: diacylglycerol kinase (ATP) (EC 2.7.1.107). Genes: ENSPTIG00000000304.1 (A0A8C9J232), ENSPTIG00000009263.1 (A0A8C9JK57), ENSPTIG00000016136.1 (A0A8C9KGQ9)
  a 1,2-diacyl-sn-glycerol + ATP = a 1,2-diacyl-sn-glycero-3-phosphate + ADP + H(+) [RHEA:10272]
  1,2-di-(9Z-octadecenoyl)-sn-glycerol + ATP = 1,2-di-(9Z-octadecenoyl)-sn-glycero-3-phosphate + ADP + H(+) [RHEA:40327]
Member: diacylglycerol kinase (ATP) (EC 2.7.1.107); acylglycerol kinase (EC 2.7.1.94); ceramide kinase (EC 2.7.1.138). Genes: ENSPTIG00000007059.1 (A0A8C9JBH9)
  a 1,2-diacyl-sn-glycerol + ATP = a 1,2-diacyl-sn-glycero-3-phosphate + ADP + H(+) [RHEA:10272]
  1,2-di-(9Z-octadecenoyl)-sn-glycerol + ATP = 1,2-di-(9Z-octadecenoyl)-sn-glycero-3-phosphate + ADP + H(+) [RHEA:40327]
  a monoacylglycerol + ATP = a monoacyl-sn-glycero-3-phosphate + ADP + H(+) [RHEA:19293]
  1-hexadecanoyl-sn-glycerol + ATP = 1-hexadecanoyl-sn-glycero-3-phosphate + ADP + H(+) [RHEA:43308]
  N-(hexanoyl)sphing-4-enine + ATP = N-hexanoylsphing-4-enine 1-phosphate + ADP + H(+) [RHEA:43312]
  2-(5Z,8Z,11Z,14Z-eicosatetraenoyl)-glycerol + ATP = 2-(5Z,8Z,11Z,14Z-eicosatetraenoyl)-sn-glycero-3-phosphate + ADP + H(+) [RHEA:43316]
  1-(9Z-octadecenoyl)-sn-glycerol + ATP = 1-(9Z-octadecenoyl)-sn-glycero-3-phosphate + ADP + H(+) [RHEA:41079]
  a 1-acyl-sn-glycerol + ATP = a 1-acyl-sn-glycero-3-phosphate + ADP + H(+) [RHEA:33747]
  1-(5Z,8Z,11Z,14Z-eicosatetraenoyl)-sn-glycerol + ATP = 1-(5Z,8Z,11Z,14Z-eicosatetraenoyl)-sn-glycero-3-phosphate + ADP + H(+) [RHEA:43328]
  an N-acylsphing-4-enine + ATP = an N-acylsphing-4-enine 1-phosphate + ADP + H(+) [RHEA:17929]
  a 2-acylglycerol + ATP = a 2-acyl-sn-glycerol 3-phosphate + ADP + H(+) [RHEA:39847]
Member: diacylglycerol kinase (ATP) (EC 2.7.1.107). Genes: ENSPTIG00000012936.1 (A0A8C9JVZ4)
  a 1,2-diacyl-sn-glycerol + ATP = a 1,2-diacyl-sn-glycero-3-phosphate + ADP + H(+) [RHEA:10272]
  1,2-di-(9Z-octadecenoyl)-sn-glycerol + ATP = 1,2-di-(9Z-octadecenoyl)-sn-glycero-3-phosphate + ADP + H(+) [RHEA:40327]
  1-octadecanoyl-2-(5Z,8Z,11Z,14Z-eicosatetraenoyl)-sn-glycerol + ATP = 1-octadecanoyl-2-(5Z,8Z,11Z,14Z-eicosatetraenoyl)-sn-glycero-3-phosphate + ADP + H(+) [RHEA:40323]
Member: diacylglycerol kinase (ATP) (EC 2.7.1.107). Genes: ENSPTIG00000008110.1 (A0A8C9JCD7)
  a 1,2-diacyl-sn-glycerol + ATP = a 1,2-diacyl-sn-glycero-3-phosphate + ADP + H(+) [RHEA:10272]
  1,2-di-(9Z-octadecenoyl)-sn-glycerol + ATP = 1,2-di-(9Z-octadecenoyl)-sn-glycero-3-phosphate + ADP + H(+) [RHEA:40327]
  1-octadecanoyl-2-(5Z,8Z,11Z,14Z-eicosatetraenoyl)-sn-glycerol + ATP = 1-octadecanoyl-2-(5Z,8Z,11Z,14Z-eicosatetraenoyl)-sn-glycero-3-phosphate + ADP + H(+) [RHEA:40323]
  1,2-didecanoyl-sn-glycerol + ATP = 1,2-didecanoyl-sn-glycero-3-phosphate + ADP + H(+) [RHEA:43428]
Member: diacylglycerol kinase (ATP) (EC 2.7.1.107). Genes: ENSPTIG00000008110.1 (A0A8C9JMT6)
  a 1,2-diacyl-sn-glycerol + ATP = a 1,2-diacyl-sn-glycero-3-phosphate + ADP + H(+) [RHEA:10272]
  1,2-di-(9Z-octadecenoyl)-sn-glycerol + ATP = 1,2-di-(9Z-octadecenoyl)-sn-glycero-3-phosphate + ADP + H(+) [RHEA:40327]
  1-octadecanoyl-2-(5Z,8Z,11Z,14Z-eicosatetraenoyl)-sn-glycerol + ATP = 1-octadecanoyl-2-(5Z,8Z,11Z,14Z-eicosatetraenoyl)-sn-glycero-3-phosphate + ADP + H(+) [RHEA:40323]
  1,2-didecanoyl-sn-glycerol + ATP = 1,2-didecanoyl-sn-glycero-3-phosphate + ADP + H(+) [RHEA:43428]
  1-octadecanoyl-2-(9Z,12Z)-octadecadienoyl-sn-glycerol + ATP = 1-octadecanoyl-2-(9Z,12Z-octadecadienoyl)-sn-glycero-3-phosphate + ADP + H(+) [RHEA:40339]
Member: diacylglycerol kinase (ATP) (EC 2.7.1.107); alkylglycerol kinase (EC 2.7.1.93). Genes: ENSPTIG00000012708.1 (A0A8C9JV18)
  a 1,2-diacyl-sn-glycerol + ATP = a 1,2-diacyl-sn-glycero-3-phosphate + ADP + H(+) [RHEA:10272]
  1,2-di-(9Z-octadecenoyl)-sn-glycerol + ATP = 1,2-di-(9Z-octadecenoyl)-sn-glycero-3-phosphate + ADP + H(+) [RHEA:40327]
  1-octadecanoyl-2-(5Z,8Z,11Z,14Z-eicosatetraenoyl)-sn-glycerol + ATP = 1-octadecanoyl-2-(5Z,8Z,11Z,14Z-eicosatetraenoyl)-sn-glycero-3-phosphate + ADP + H(+) [RHEA:40323]
  1,2-didecanoyl-sn-glycerol + ATP = 1,2-didecanoyl-sn-glycero-3-phosphate + ADP + H(+) [RHEA:43428]
  1-O-hexadecyl-2-acetyl-sn-glycerol + ATP = 1-O-hexadecyl-2-acetyl-sn-glycero-3-phosphate + ADP + H(+) [RHEA:41676]
  1-O-hexadecyl-sn-glycerol + ATP = 1-O-hexadecyl-sn-glycero-3-phosphate + ADP + H(+) [RHEA:41672]
  a 1-O-alkyl-sn-glycerol + ATP = a 1-O-alkyl-sn-glycero-3-phosphate + ADP + H(+) [RHEA:16937]
  1-O-alkyl-2-acyl-sn-glycerol + ATP = 1-O-alkyl-2-acyl-sn-glycero-3-phosphate + ADP + H(+) [RHEA:44072]
  1-O-hexadecyl-2-(9Z-octadecenoyl)-sn-glycerol + ATP = 1-O-hexadecyl-2-(9Z-octadecenoyl)-sn-glycero-3-phosphate + ADP + H(+) [RHEA:40407]
  1-O-hexadecyl-2-(5Z,8Z,11Z,14Z-eicosatetraenoyl)-sn-glycerol + ATP = 1-O-hexadecyl-2-(5Z,8Z,11Z,14Z-eicosatetraenoyl)-sn-glycero-3-phosphate + ADP + H(+) [RHEA:40403]
  1-hexadecanoyl-2-(9Z-octadecenoyl)-sn-glycerol + ATP = 1-hexadecanoyl-2-(9Z-octadecenoyl)-sn-glycero-3-phosphate + ADP + H(+) [RHEA:43416]
  1-eicosanoyl-2-(5Z,8Z,11Z,14Z)-eicosatetraenoyl-sn-glycerol + ATP = 1-eicosanoyl-2-(5Z,8Z,11Z,14Z)-eicosatetraenoyl-sn-glycero-3-phosphate + ADP + H(+) [RHEA:40331]
  1,2-di-(5Z,8Z,11Z,14Z)-eicosatetraenoyl-sn-glycerol + ATP = 1,2-di-(5Z,8Z,11Z,14Z)-eicosatetraenoyl-sn-glycero-3-phosphate + ADP + H(+) [RHEA:40351]
  1-hexadecanoyl-2-(5Z,8Z,11Z,14Z-eicosatetraenoyl)-sn-glycerol + ATP = 1-hexadecanoyl-2-(5Z,8Z,11Z,14Z-eicosatetraenoyl)-sn-glycero-3-phosphate + ADP + H(+) [RHEA:40335]
  1-(9Z-octadecenoyl)-2-hexadecanoyl-sn-glycerol + ATP = 1-(9Z)-octadecenoyl-2-hexadecanoyl-sn-glycero-3-phosphate + ADP + H(+) [RHEA:43420]
  1-octadecanoyl-2-(9Z-octadecenoyl)-sn-glycerol + ATP = 1-octadecanoyl-2-(9Z-octadecenoyl)-sn-glycero-3-phosphate + ADP + H(+) [RHEA:43424]
  1,2-ditetradecanoyl-sn-glycerol + ATP = 1,2-ditetradecanoyl-sn-glycero-3-phosphate + ADP + H(+) [RHEA:43444]
  1-octadecanoyl-2-(4Z,7Z,10Z,13Z,16Z,19Z-docosahexaenoyl)-sn-glycerol + ATP = 1-octadecanoyl-2-(4Z,7Z,10Z,13Z,16Z,19Z-docosahexaenoyl)-sn-glycero-3-phosphate + ADP + H(+) [RHEA:40359]
Member: diacylglycerol kinase (ATP) (EC 2.7.1.107). Genes: ENSPTIG00000016136.1 (A0A8C9K3T6)
  1,2-di-(9Z-octadecenoyl)-sn-glycerol + ATP = 1,2-di-(9Z-octadecenoyl)-sn-glycero-3-phosphate + ADP + H(+) [RHEA:40327]
  a 1,2-diacyl-sn-glycerol + ATP = a 1,2-diacyl-sn-glycero-3-phosphate + ADP + H(+) [RHEA:10272]
Member: diacylglycerol kinase (ATP) (EC 2.7.1.107); acylglycerol kinase (EC 2.7.1.94); ceramide kinase (EC 2.7.1.138). Genes: ENSPTIG00000007059.1 (A0A8C9M306)
  1,2-di-(9Z-octadecenoyl)-sn-glycerol + ATP = 1,2-di-(9Z-octadecenoyl)-sn-glycero-3-phosphate + ADP + H(+) [RHEA:40327]
  a 1,2-diacyl-sn-glycerol + ATP = a 1,2-diacyl-sn-glycero-3-phosphate + ADP + H(+) [RHEA:10272]
  a monoacylglycerol + ATP = a monoacyl-sn-glycero-3-phosphate + ADP + H(+) [RHEA:19293]
  a 1-acyl-sn-glycerol + ATP = a 1-acyl-sn-glycero-3-phosphate + ADP + H(+) [RHEA:33747]
  1-(5Z,8Z,11Z,14Z-eicosatetraenoyl)-sn-glycerol + ATP = 1-(5Z,8Z,11Z,14Z-eicosatetraenoyl)-sn-glycero-3-phosphate + ADP + H(+) [RHEA:43328]
  a 2-acylglycerol + ATP = a 2-acyl-sn-glycerol 3-phosphate + ADP + H(+) [RHEA:39847]
  an N-acylsphing-4-enine + ATP = an N-acylsphing-4-enine 1-phosphate + ADP + H(+) [RHEA:17929]
  1-(9Z-octadecenoyl)-sn-glycerol + ATP = 1-(9Z-octadecenoyl)-sn-glycero-3-phosphate + ADP + H(+) [RHEA:41079]
  1-hexadecanoyl-sn-glycerol + ATP = 1-hexadecanoyl-sn-glycero-3-phosphate + ADP + H(+) [RHEA:43308]
  N-(hexanoyl)sphing-4-enine + ATP = N-hexanoylsphing-4-enine 1-phosphate + ADP + H(+) [RHEA:43312]
  2-(5Z,8Z,11Z,14Z-eicosatetraenoyl)-glycerol + ATP = 2-(5Z,8Z,11Z,14Z-eicosatetraenoyl)-sn-glycero-3-phosphate + ADP + H(+) [RHEA:43316]
Member: diacylglycerol kinase (ATP) (EC 2.7.1.107). Genes: ENSPTIG00000012936.1 (A0A8C9K5S7)
  1,2-di-(9Z-octadecenoyl)-sn-glycerol + ATP = 1,2-di-(9Z-octadecenoyl)-sn-glycero-3-phosphate + ADP + H(+) [RHEA:40327]
  a 1,2-diacyl-sn-glycerol + ATP = a 1,2-diacyl-sn-glycero-3-phosphate + ADP + H(+) [RHEA:10272]
  1-octadecanoyl-2-(5Z,8Z,11Z,14Z-eicosatetraenoyl)-sn-glycerol + ATP = 1-octadecanoyl-2-(5Z,8Z,11Z,14Z-eicosatetraenoyl)-sn-glycero-3-phosphate + ADP + H(+) [RHEA:40323]
Member: diacylglycerol kinase (ATP) (EC 2.7.1.107); alkylglycerol kinase (EC 2.7.1.93). Genes: ENSPTIG00000017513.1 (A0A8C9MA78)
  1,2-di-(9Z-octadecenoyl)-sn-glycerol + ATP = 1,2-di-(9Z-octadecenoyl)-sn-glycero-3-phosphate + ADP + H(+) [RHEA:40327]
  a 1,2-diacyl-sn-glycerol + ATP = a 1,2-diacyl-sn-glycero-3-phosphate + ADP + H(+) [RHEA:10272]
  1-octadecanoyl-2-(5Z,8Z,11Z,14Z-eicosatetraenoyl)-sn-glycerol + ATP = 1-octadecanoyl-2-(5Z,8Z,11Z,14Z-eicosatetraenoyl)-sn-glycero-3-phosphate + ADP + H(+) [RHEA:40323]
  1,2-didecanoyl-sn-glycerol + ATP = 1,2-didecanoyl-sn-glycero-3-phosphate + ADP + H(+) [RHEA:43428]
  a 1-O-alkyl-sn-glycerol + ATP = a 1-O-alkyl-sn-glycero-3-phosphate + ADP + H(+) [RHEA:16937]
  1-O-alkyl-2-acyl-sn-glycerol + ATP = 1-O-alkyl-2-acyl-sn-glycero-3-phosphate + ADP + H(+) [RHEA:44072]
  1-O-hexadecyl-sn-glycerol + ATP = 1-O-hexadecyl-sn-glycero-3-phosphate + ADP + H(+) [RHEA:41672]
  1-O-hexadecyl-2-acetyl-sn-glycerol + ATP = 1-O-hexadecyl-2-acetyl-sn-glycero-3-phosphate + ADP + H(+) [RHEA:41676]
  1-O-hexadecyl-2-(5Z,8Z,11Z,14Z-eicosatetraenoyl)-sn-glycerol + ATP = 1-O-hexadecyl-2-(5Z,8Z,11Z,14Z-eicosatetraenoyl)-sn-glycero-3-phosphate + ADP + H(+) [RHEA:40403]
  1-hexadecanoyl-2-(9Z-octadecenoyl)-sn-glycerol + ATP = 1-hexadecanoyl-2-(9Z-octadecenoyl)-sn-glycero-3-phosphate + ADP + H(+) [RHEA:43416]
  1-O-hexadecyl-2-(9Z-octadecenoyl)-sn-glycerol + ATP = 1-O-hexadecyl-2-(9Z-octadecenoyl)-sn-glycero-3-phosphate + ADP + H(+) [RHEA:40407]
  2-(9Z-octadecenoyl)-glycerol + ATP = 2-(9Z-octadecenoyl)-sn-glycero-3-phosphate + ADP + H(+) [RHEA:63328]
  1,2-dihexadecanoyl-sn-glycerol + ATP = 1,2-dihexadecanoyl-sn-glycero-3-phosphate + ADP + H(+) [RHEA:63324]
Member: diacylglycerol kinase (ATP) (EC 2.7.1.107). Genes: ENSPTIG00000012566.1 (A0A8C9JU81)
  1,2-di-(9Z-octadecenoyl)-sn-glycerol + ATP = 1,2-di-(9Z-octadecenoyl)-sn-glycero-3-phosphate + ADP + H(+) [RHEA:40327]
  a 1,2-diacyl-sn-glycerol + ATP = a 1,2-diacyl-sn-glycero-3-phosphate + ADP + H(+) [RHEA:10272]
  1-octadecanoyl-2-(5Z,8Z,11Z,14Z-eicosatetraenoyl)-sn-glycerol + ATP = 1-octadecanoyl-2-(5Z,8Z,11Z,14Z-eicosatetraenoyl)-sn-glycero-3-phosphate + ADP + H(+) [RHEA:40323]
  1,2-didecanoyl-sn-glycerol + ATP = 1,2-didecanoyl-sn-glycero-3-phosphate + ADP + H(+) [RHEA:43428]
  1-octadecanoyl-2-(9Z,12Z)-octadecadienoyl-sn-glycerol + ATP = 1-octadecanoyl-2-(9Z,12Z-octadecadienoyl)-sn-glycero-3-phosphate + ADP + H(+) [RHEA:40339]
Member: diacylglycerol kinase (ATP) (EC 2.7.1.107). Genes: ENSPTIG00000002856.1 (A0A8C9J088)
  1,2-di-(9Z-octadecenoyl)-sn-glycerol + ATP = 1,2-di-(9Z-octadecenoyl)-sn-glycero-3-phosphate + ADP + H(+) [RHEA:40327]
  a 1,2-diacyl-sn-glycerol + ATP = a 1,2-diacyl-sn-glycero-3-phosphate + ADP + H(+) [RHEA:10272]
  1-octadecanoyl-2-(9Z,12Z)-octadecadienoyl-sn-glycerol + ATP = 1-octadecanoyl-2-(9Z,12Z-octadecadienoyl)-sn-glycero-3-phosphate + ADP + H(+) [RHEA:40339]
  1-eicosanoyl-2-(5Z,8Z,11Z,14Z)-eicosatetraenoyl-sn-glycerol + ATP = 1-eicosanoyl-2-(5Z,8Z,11Z,14Z)-eicosatetraenoyl-sn-glycero-3-phosphate + ADP + H(+) [RHEA:40331]
  1,2-di-(5Z,8Z,11Z,14Z)-eicosatetraenoyl-sn-glycerol + ATP = 1,2-di-(5Z,8Z,11Z,14Z)-eicosatetraenoyl-sn-glycero-3-phosphate + ADP + H(+) [RHEA:40351]
  1-hexadecanoyl-2-(5Z,8Z,11Z,14Z-eicosatetraenoyl)-sn-glycerol + ATP = 1-hexadecanoyl-2-(5Z,8Z,11Z,14Z-eicosatetraenoyl)-sn-glycero-3-phosphate + ADP + H(+) [RHEA:40335]
  1,2-di-(9Z,12Z-octadecadienoyl)-sn-glycerol + ATP = 1,2-di-(9Z,12Z-octadecadienoyl)-sn-glycero-3-phosphate + ADP + H(+) [RHEA:40355]
Member: diacylglycerol kinase (ATP) (EC 2.7.1.107); ceramide kinase (EC 2.7.1.138); acylglycerol kinase (EC 2.7.1.94). Genes: ENSPTIG00000007059.1 (A0A8C9JCV3)
  1,2-di-(9Z-octadecenoyl)-sn-glycerol + ATP = 1,2-di-(9Z-octadecenoyl)-sn-glycero-3-phosphate + ADP + H(+) [RHEA:40327]
  a 1,2-diacyl-sn-glycerol + ATP = a 1,2-diacyl-sn-glycero-3-phosphate + ADP + H(+) [RHEA:10272]
  1-(9Z-octadecenoyl)-sn-glycerol + ATP = 1-(9Z-octadecenoyl)-sn-glycero-3-phosphate + ADP + H(+) [RHEA:41079]
  a 2-acylglycerol + ATP = a 2-acyl-sn-glycerol 3-phosphate + ADP + H(+) [RHEA:39847]
  a 1-acyl-sn-glycerol + ATP = a 1-acyl-sn-glycero-3-phosphate + ADP + H(+) [RHEA:33747]
  1-(5Z,8Z,11Z,14Z-eicosatetraenoyl)-sn-glycerol + ATP = 1-(5Z,8Z,11Z,14Z-eicosatetraenoyl)-sn-glycero-3-phosphate + ADP + H(+) [RHEA:43328]
  an N-acylsphing-4-enine + ATP = an N-acylsphing-4-enine 1-phosphate + ADP + H(+) [RHEA:17929]
  a monoacylglycerol + ATP = a monoacyl-sn-glycero-3-phosphate + ADP + H(+) [RHEA:19293]
  1-hexadecanoyl-sn-glycerol + ATP = 1-hexadecanoyl-sn-glycero-3-phosphate + ADP + H(+) [RHEA:43308]
  N-(hexanoyl)sphing-4-enine + ATP = N-hexanoylsphing-4-enine 1-phosphate + ADP + H(+) [RHEA:43312]
  2-(5Z,8Z,11Z,14Z-eicosatetraenoyl)-glycerol + ATP = 2-(5Z,8Z,11Z,14Z-eicosatetraenoyl)-sn-glycero-3-phosphate + ADP + H(+) [RHEA:43316]

Pathway: glycerolipid metabolism (lipid metabolism) in Panthera tigris altaica.
